Pathway: Atrazine degradation - Rhizobium phaseoli
KEGG pathway rpha00791
Organism: Rhizobium phaseoli (Prokaryotes > Bacteria > Alphaproteobacteria > Rhizobium)
Derived from the reference map by orthology, which does not show that the pathway is active here.
Class: Metabolism > Xenobiotics biodegradation and metabolism

Reactions
Urea => CO2. Urea + H2O <=> CO2 + 2 Ammonia (R00131, EC 3.5.1.5). Catalysed by urease subunit alpha: ureC (AMC79_CH03467); urease subunit beta: ureB (AMC79_CH03470); urease subunit gamma: ureA (AMC79_CH03472).
Urea => Urea-1-carboxylate. ATP + Urea + HCO3- <=> ADP + Orthophosphate + Urea-1-carboxylate (R00774, EC 6.3.4.6). Catalysed by urea/guanidine carboxylase: AMC79_PD00116.
Urea-1-carboxylate => CO2. Urea-1-carboxylate + H2O <=> 2 CO2 + 2 Ammonia (R00005, EC 3.5.1.54). Catalysed by allophanate hydrolase: AMC79_PD00115.
Urea => HCO3-. Urea + 2 H2O <=> HCO3- + 2 Ammonia (R13420, EC 3.5.1.5). Catalysed by urease subunit alpha: ureC; urease subunit beta: ureB; urease subunit gamma: ureA.
Biuret => Urea-1-carboxylate. Biuret + H2O <=> Urea-1-carboxylate + Ammonia (R05563, EC 3.5.1.84). Catalysed by biuret amidohydrolase: AMC79_PD00100, AMC79_PD00098, AMC79_PD00924.
ATP + Guanidine + HCO3- <=> ADP + Orthophosphate + Carboxyguanidine (R13626, EC 6.3.4.26). Catalysed by urea/guanidine carboxylase: AMC79_PD00116.
